MapMan bin: Cell cycle organisation > mitosis and meiosis > meiotic recombination > meiotic double strand break processing > MRE11-RAD50-NBS1 (MRN) complex
Species: Triticum dicoccoides
Database: MapMan bin assignment (PLAZA 5.0)
Identifier: 13.3.5.3.1
Parent bin: Cell cycle organisation > mitosis and meiosis > meiotic recombination > meiotic double strand break processing
Child terms with annotated genes: Cell cycle organisation > mitosis and meiosis > meiotic recombination > meiotic double strand break processing > MRE11-RAD50-NBS1 (MRN) complex > component MRE11 (2); Cell cycle organisation > mitosis and meiosis > meiotic recombination > meiotic double strand break processing > MRE11-RAD50-NBS1 (MRN) complex > component RAD50 (4); Cell cycle organisation > mitosis and meiosis > meiotic recombination > meiotic double strand break processing > MRE11-RAD50-NBS1 (MRN) complex > component NBS1 (2)

Cell cycle organisation > mitosis and meiosis > meiotic recombination > meiotic double strand break processing > MRE11-RAD50-NBS1 (MRN) complex > component MRE11 (2):
- LOC119366179 (double-strand break repair protein MRE11-like)
- LOC119356934 (double-strand break repair protein MRE11)

Cell cycle organisation > mitosis and meiosis > meiotic recombination > meiotic double strand break processing > MRE11-RAD50-NBS1 (MRN) complex > component RAD50 (4):
TRIDC2BG049240 TRIDC2AG046320 TRIDC5BG013990 LOC119299747

Cell cycle organisation > mitosis and meiosis > meiotic recombination > meiotic double strand break processing > MRE11-RAD50-NBS1 (MRN) complex > component NBS1 (2):
- TRIDC1AG024680
- TRIDC1BG029790
